One subsystem of AGORA2 Lachnospira pectinoschiza ERR1022401, a genome-scale metabolic model of Lachnospira pectinoschiza ERR1022401, version 2.01: 19 reactions and 11 genes.
Reactions are grouped by the subsystem they have in other AGORA2 strains.

1. (R)-2,3-Dihydroxy-3-methylpentanoate:NADP+ oxidoreductase, EC 1.1.1.86
   (R)-2,3-Dihydroxy-3-methylpentanoate + Nicotinamide adenine dinucleotide phosphate <=> (R)-3-Hydroxy-3-methyl-2-oxopentanoate + proton + Nicotinamide adenine dinucleotide phosphate - reduced  (cytoplasm)
   Genes: ERR1022401.contigs.RAST.CDS.1628

2. (S)-2-Aceto-2-hydroxybutanoate isomerase, EC 1.1.1.86, 5.4.99.3
   (S)-2-Aceto-2-hydroxybutanoate <=> (R)-3-Hydroxy-3-methyl-2-oxopentanoate  (cytoplasm)
   Genes: ERR1022401.contigs.RAST.CDS.1628

3. dihydroxy-acid dehydratase (2,3-dihydroxy-3-methylbutanoate), EC 4.2.1.9
   (R)-2,3-Dihydroxy-3-methylbutanoate => 3-methyl-2-oxobutanoate + Water  (cytoplasm)
   Genes: ERR1022401.contigs.RAST.CDS.817 or ERR1022401.contigs.RAST.CDS.370

4. 3-methyl-2-oxobutanoate synthase, EC 2.3.3.13, 4.1.3.12
   3-Carboxy-3-hydroxy-4-methylpentanoate + Coenzyme A + proton <=> 3-methyl-2-oxobutanoate + Acetyl-CoA + Water  (cytoplasm)
   Genes: ERR1022401.contigs.RAST.CDS.2031 or ERR1022401.contigs.RAST.CDS.268

5. Valine Transaminase, EC 2.6.1.42, 2.6.1.6
   2-Oxoglutarate + L-valine <=> 3-methyl-2-oxobutanoate + L-glutamate  (cytoplasm)
   Genes: ERR1022401.contigs.RAST.CDS.679

6. Isoleucine Transaminase, EC 2.6.1.42
   2-Oxoglutarate + L-isoleucine <=> 3-methyl-2-oxopentanoate + L-glutamate  (cytoplasm)
   Genes: ERR1022401.contigs.RAST.CDS.679

7. 2-oxoisovalerate dehydrogenase (acylating; 3-methyl-2-oxopentanoate), EC 1.2.1.25
   3-methyl-2-oxopentanoate + Coenzyme A + Nicotinamide adenine dinucleotide => 2-methylbutanoyl-CoA(4-) + Carbon dioxide + Nicotinamide adenine dinucleotide - reduced  (cytoplasm)

8. Leucine Transaminase, EC 2.6.1.42, 2.6.1.6, 2.6.1.67
   2-Oxoglutarate + L-leucine <=> 4-methyl-2-oxopentanoate + L-glutamate  (cytoplasm)
   Genes: ERR1022401.contigs.RAST.CDS.679

9. 2-oxoisovalerate dehydrogenase (acylating; 4-methyl-2-oxopentaoate), EC 1.2.1.25
   4-methyl-2-oxopentanoate + Coenzyme A + Nicotinamide adenine dinucleotide <=> Carbon dioxide + Isovaleryl-CoA + Nicotinamide adenine dinucleotide - reduced  (cytoplasm)

10. Dihydroxy-acid dehydratase (2,3-dihydroxy-3-methylpentanoate), EC 4.2.1.9
   (R)-2,3-Dihydroxy-3-methylpentanoate => 3-methyl-2-oxopentanoate + Water  (cytoplasm)
   Genes: ERR1022401.contigs.RAST.CDS.817 or ERR1022401.contigs.RAST.CDS.370

11. 3-isopropylmalate dehydrogenase (EC 1.1.1.85)
   3-Carboxy-2-hydroxy-4-methylpentanoate + Nicotinamide adenine dinucleotide <=> 3-Carboxy-4-methyl-2-oxopentanoate + proton + Nicotinamide adenine dinucleotide - reduced  (cytoplasm)
   Genes: ERR1022401.contigs.RAST.CDS.816

12. 3-isopropylmalate dehydratase, EC 4.2.1.33
   3-Carboxy-2-hydroxy-4-methylpentanoate <=> 2-Isopropylmaleate + Water  (cytoplasm)
   Genes: ERR1022401.contigs.RAST.CDS.1622 or ERR1022401.contigs.RAST.CDS.1623 or (ERR1022401.contigs.RAST.CDS.1622 and ERR1022401.contigs.RAST.CDS.1623)

13. 2-isopropylmalate hydratase, EC 4.2.1.33
   2-Isopropylmaleate + Water <=> 3-Carboxy-3-hydroxy-4-methylpentanoate  (cytoplasm)
   Genes: ERR1022401.contigs.RAST.CDS.1622 or ERR1022401.contigs.RAST.CDS.1623 or (ERR1022401.contigs.RAST.CDS.1622 and ERR1022401.contigs.RAST.CDS.1623)

14. ketol-acid reductoisomerase (2,3-dihydroxy-3-methylbutanoate), EC 1.1.1.86
   (R)-2,3-Dihydroxy-3-methylbutanoate + Nicotinamide adenine dinucleotide phosphate <=> (S)-2-Acetolactate + proton + Nicotinamide adenine dinucleotide phosphate - reduced  (cytoplasm)
   Genes: ERR1022401.contigs.RAST.CDS.1628

15. 2-Acetolactate pyruvate-lyase (carboxylating), EC 2.2.1.6
   (S)-2-Acetolactate + Thiamine diphosphate <=> Hydroxy ethyl Thiamin diphosphate + Pyruvate  (cytoplasm)
   Genes: ERR1022401.contigs.RAST.CDS.818 and ERR1022401.contigs.RAST.CDS.1629

16. (S)-2-Aceto-2-hydroxybutanoate pyruvate-lyase (carboxylating), EC 2.2.1.6
   2-Oxobutanoate + Hydroxy ethyl Thiamin diphosphate <=> (S)-2-Aceto-2-hydroxybutanoate + Thiamine diphosphate  (cytoplasm)
   Genes: ERR1022401.contigs.RAST.CDS.818 and ERR1022401.contigs.RAST.CDS.1629

17. pyruvatethiamin diphosphate acetaldehydetransferase, EC 2.2.1.6
   proton + Pyruvate + Thiamine diphosphate => Carbon dioxide + Hydroxy ethyl Thiamin diphosphate  (cytoplasm)
   Genes: ERR1022401.contigs.RAST.CDS.1629 and ERR1022401.contigs.RAST.CDS.818

18. (S)-2-Acetolactate isomerase, EC 5.4.99.3, 1.1.1.86
   (S)-2-Acetolactate <=> 2-Oxo-3-hydroxyisovalerate  (cytoplasm)
   Genes: ERR1022401.contigs.RAST.CDS.1628

19. ketol-acid reductoisomerase (2,3-dihydroxy-3-methylbutanoate), EC 1.1.1.86
   (R)-2,3-Dihydroxy-3-methylbutanoate + Nicotinamide adenine dinucleotide phosphate <=> 2-Oxo-3-hydroxyisovalerate + proton + Nicotinamide adenine dinucleotide phosphate - reduced  (cytoplasm)
   Genes: ERR1022401.contigs.RAST.CDS.1628

Subsystem: Valine, leucine, and isoleucine metabolism